# Propanoate metabolism - Pedobacter ginsengisoli
KEGG pathway pgs00640
Organism: Pedobacter ginsengisoli (Prokaryotes > Bacteria > Bacteroidota > Pedobacter)
Projected from a reference pathway through KEGG orthologs, so not all of it need apply to this organism.
Class: Metabolism > Carbohydrate metabolism

Propanoyl-CoA metabolism, propanoyl-CoA => succinyl-CoA (module M00741, partly present)
1. Propanoyl-CoA => (S)-Methylmalonyl-CoA. ATP + Propanoyl-CoA + HCO3- <=> ADP + Orthophosphate + (S)-Methylmalonyl-CoA (R01859, EC 6.4.1.3). Catalysed by propionyl-CoA carboxylase beta subunit: CPT03_21415.
2. (S)-Methylmalonyl-CoA <=> (R)-Methylmalonyl-CoA. (R)-Methylmalonyl-CoA <=> (S)-Methylmalonyl-CoA (R02765, EC 5.1.99.1). Catalysed by methylmalonyl-CoA/ethylmalonyl-CoA epimerase: mce (CPT03_02810).
3. (R)-Methylmalonyl-CoA <=> Succinyl-CoA (R00833, EC 5.4.99.2). Catalysed by methylmalonyl-CoA mutase, N-terminal domain: CPT03_15075; methylmalonyl-CoA mutase, C-terminal domain: CPT03_18310.

Further reactions
  Propanoyl-CoA <=> Propionyladenylate. Propionyladenylate + CoA <=> AMP + Propanoyl-CoA (R00926, EC 6.2.1.1). Catalysed by acetyl-CoA synthetase: acs (CPT03_14695).
  Propionyladenylate <=> Propanoate. ATP + Propanoate <=> Diphosphate + Propionyladenylate (R01354, EC 6.2.1.1). Catalysed by acetyl-CoA synthetase: acs.
  Thiamin diphosphate + 2-Oxobutanoate => 2-(alpha-Hydroxypropyl)thiamine diphosphate. 2-Oxobutanoate + Thiamin diphosphate <=> 2-(alpha-Hydroxypropyl)thiamine diphosphate + CO2 (R10996, EC 1.2.4.4). Catalysed by 2-oxoisovalerate dehydrogenase E1 component: CPT03_16220.
  2-(alpha-Hydroxypropyl)thiamine diphosphate + Enzyme N6-(lipoyl)lysine <=> Enzyme N6-(S-propyldihydrolipoyl)lysine + Thiamin diphosphate (R10997, EC 1.2.4.4). Catalysed by 2-oxoisovalerate dehydrogenase E1 component: CPT03_16220.
  Enzyme N6-(dihydrolipoyl)lysine => Enzyme N6-(lipoyl)lysine. Enzyme N6-(dihydrolipoyl)lysine + NAD+ <=> Enzyme N6-(lipoyl)lysine + NADH + H+ (R07618, EC 1.8.1.4). Catalysed by dihydrolipoyl dehydrogenase: lpdA (CPT03_15795), lpdA (CPT03_11040).
  Acetyl-CoA => Malonyl-CoA. ATP + Acetyl-CoA + HCO3- <=> ADP + Orthophosphate + Malonyl-CoA (R00742, EC 6.4.1.2). Catalysed by acetyl-CoA carboxylase, biotin carboxylase subunit: accC (CPT03_16195), accC (CPT03_12775); acetyl-CoA carboxylase carboxyl transferase subunit alpha: CPT03_21125; acetyl-CoA carboxylase carboxyl transferase subunit beta: CPT03_01450; acetyl-CoA carboxylase biotin carboxyl carrier protein: accB (CPT03_16190).
  Succinate <=> Succinyl-CoA. ATP + Succinate + CoA <=> ADP + Orthophosphate + Succinyl-CoA (R00405, EC 6.2.1.5). Catalysed by succinyl-CoA synthetase alpha subunit: CPT03_21595; succinyl-CoA synthetase beta subunit: CPT03_11120.

Compounds on the reference map, across all species
Acetyl-CoA; Succinate; Thiamin diphosphate; Malonyl-CoA; Succinyl-CoA; beta-Alanine; Propanoyl-CoA; 2-Oxobutanoate; Glycerone phosphate; Propanoate; (S)-Lactate; 3-Oxopropanoate; (S)-Lactaldehyde; Propanal; Acrylic acid; Methylglyoxal; Propane-1,2-diol; (S)-Methylmalonyl-CoA; Propynoate; Lactoyl-CoA; Propenoyl-CoA; 3-Hydroxypropanoate; (R)-Methylmalonyl-CoA; Methylmalonate; 2-Methylcitrate; beta-Alanyl-CoA; Propanoyl phosphate; (Z)-But-2-ene-1,2,3-tricarboxylate; (2S,3R)-3-Hydroxybutane-1,2,3-tricarboxylate; Hydroxyacetone; 3-Hydroxypropionyl-CoA; Propane-1-ol; Propionyladenylate; 2-Hydroxybutanoic acid; 3-Oxopropionyl-CoA; (S)-Methylmalonate semialdehyde; Enzyme N6-(lipoyl)lysine; Enzyme N6-(dihydrolipoyl)lysine; 2-(alpha-Hydroxypropyl)thiamine diphosphate; Enzyme N6-(S-propyldihydrolipoyl)lysine; 2-Methyl-trans-aconitate

Related pathways
  Glycolysis / Gluconeogenesis; Citrate cycle (TCA cycle); Glycine, serine and threonine metabolism; Cysteine and methionine metabolism; Valine, leucine and isoleucine degradation; beta-Alanine metabolism; Pyruvate metabolism; C5-Branched dibasic acid metabolism; Pantothenate and CoA biosynthesis
